# Deinococcus puniceus DY1

Carbohydrate-active enzymes of this genome, by CAZy family (locus or protein name [GenBank protein]).
Taxonomy ID: 1182568
Lineage: cellular organisms; Bacteria; Thermotogati; Deinococcota; Deinococci; Deinococcales; Deinococcaceae; Deinococcus
Glycoside Hydrolases (GH) in 24 proteins; GlycosylTransferases (GT) in 18 proteins; Carbohydrate Esterases (CE) in 3 proteins; Carbohydrate-Binding Modules (CBM) in 14 proteins

GH1
  SU48_13250 [ANE44567.1]
GH3
  SU48_07430 [ANE44848.1]
GH13
  SU48_05510 [ANE43315.1]
  SU48_12345 [ANE44420.1]
  SU48_04655 [ANE43174.1]
  SU48_08905 [ANE44892.1]
  SU48_10465 [ANE44936.1]
  SU48_11940 [ANE44355.1]
  SU48_03025 [ANE42906.1]
  SU48_04870 [ANE43206.1]
GH20
  SU48_07450 [ANE43633.1]
GH31
  SU48_13635 [ANE44628.1]
GH43+CBM91
  SU48_08175 [ANE43750.1]
GH77
  SU48_06925 [ANE43544.1]
GH130
  SU48_00405 [ANE44663.1]
GH133
  SU48_09710 [ANE44007.1]
GH166
  SU48_07660 (fragment) [ANE43663.1]
GH176
  SU48_02845 [ANE42877.1]
GH191
  SU48_07655 [ANE43662.1]
GT2
  SU48_01080 [ANE42586.1]
  SU48_05105 [ANE43246.1]
  SU48_07870 [ANE43695.1]
  SU48_06345 [ANE43448.1]
GT4
  SU48_07130 [ANE43577.1]
  SU48_07690 [ANE43667.1]
  SU48_07875 [ANE44868.1]
  SU48_03045 [ANE42909.1]
GT5
  SU48_12890 [ANE44509.1]
GT26
  SU48_06060 [ANE43402.1]
GT28
  SU48_06690 [ANE43505.1]
  SU48_06840 [ANE43531.1]
GT35
  SU48_06340 [ANE43447.1]
GT51
  SU48_05450 [ANE43303.1]
  SU48_04585 [ANE43162.1]
  SU48_12010 [ANE44367.1]
GT119
  SU48_12965 [ANE44521.1]
  SU48_05005 [ANE43229.1]
CE4
  SU48_06685 [ANE44827.1]
CE9
  SU48_11610 [ANE44304.1]
CE14
  SU48_08155 [ANE43746.1]
CBM41+CBM41+CBM41+CBM48+GH13
  SU48_04935 [ANE43217.1]
CBM48+GH13
  SU48_10460 [ANE44935.1]
  SU48_10455 [ANE44934.1]
CBM50
  SU48_03915 [ANE43052.1]
  SU48_06315 [ANE43444.1]
  SU48_05890 [ANE43374.1]
CBM50+CBM50
  SU48_08290 [ANE44874.1]
  SU48_00475 [ANE44666.1]
  SU48_07155 [ANE44842.1]
CBM50+CBM50+CBM50
  SU48_03890 [ANE43048.1]
CBM50+GHnc
  SU48_07370 [ANE43619.1]
CBMnc+GH13
  SU48_03430 [ANE42976.1]